Organism: Vaccinium macrocarpon
Source: MapMan bin assignment (PLAZA 5.0)

Genes assigned to this bin (1):
- vmacro03685

MapMan bin: Carbohydrate metabolism > starch metabolism > biosynthesis > starch synthase activities > starch synthase (SSIII)
Identifier: 3.2.2.4.3
Parent bin: Carbohydrate metabolism > starch metabolism > biosynthesis > starch synthase activities
